One subsystem of Path2Models BMID000000140329, a genome-scale metabolic model of Listeria welshimeri serovar 6b (strain ATCC 35897 / DSM 20650 / SLCC5334): 4 reactions and 1 gene.
The model assigns no subsystems; reactions are grouped by the KEGG pathway of their KEGG reaction, so a group may be only a fragment of its pathway. Arrows are two-way because the pipeline did not curate directions.

1. 15-cis-phytoene:acceptor oxidoreductase, EC 1.3.99.-, 1.3.99.28, 1.3.99.29, 1.3.99.30, 1.3.99.31
   15-cis-phytoene + an oxidized electron acceptor ⇌ all-trans-phytofluene + AH2  (intracellular)
   Genes: lwe0983

2. 15-cis-phytoene:acceptor oxidoreductase, EC 1.3.5.5, 1.3.99.-, 1.3.99.28, 1.3.99.29, 1.3.99.30, 1.3.99.31
   all-trans-zeta-carotene + AH2 ⇌ all-trans-phytofluene + an oxidized electron acceptor  (intracellular)
   Genes: lwe0983

3. Neurosporene, hydrogen-donor:oxygen oxidoreductase, EC 1.3.5.6, 1.3.99.26, 1.3.99.30, 1.3.99.31
   2 H2O + lycopene + an oxidized electron acceptor ⇌ AH2 + dioxygen + neurosporene  (intracellular)
   Genes: lwe0983

4. zeta-Carotene, hydrogen-donor:oxygen oxidoreductase, EC 1.3.5.6, 1.3.99.26, 1.3.99.28, 1.3.99.30, 1.3.99.31
   2 H2O + an oxidized electron acceptor + neurosporene ⇌ all-trans-zeta-carotene + AH2 + dioxygen  (intracellular)
   Genes: lwe0983

Subsystem: Carotenoid biosynthesis